EMBL GEMs Mycoplasma putrefaciens KS1: Fatty acid synthesis
Organism: Mycoplasma putrefaciens KS1
4 reactions.
The model file names no subsystems; reactions are grouped by the subsystem or pathway that their identifiers have in BiGG, VMH, KEGG or MetaCyc, so a group may be only a fragment of its pathway.

reaction | equation | compartment | EC | gene rule | PMID
Fatty acid biosynthesis (n-C16:0) | 3 H+ + Malonyl-[acyl-carrier protein] + Myristoyl-ACP (n-C14:0ACP) + 2 NADPH → Acyl carrier protein + CO2 + H2O + 2 NADP+ + Palmitoyl-ACP (n-C16:0ACP) | cytosol | - | - | -
Fatty acid biosynthesis (n-C18:0) | 3 H+ + Malonyl-[acyl-carrier protein] + 2 NADPH + Palmitoyl-ACP (n-C16:0ACP) → Acyl carrier protein + CO2 + H2O + 2 NADP+ + Octadecanoyl-ACP (n-C18:0ACP) | cytosol | - | - | -
Fatty acid biosynthesis (n-C20:0) | 3 H+ + Malonyl-[acyl-carrier protein] + 2 NADPH + Octadecanoyl-ACP (n-C18:0ACP) → Acyl carrier protein + CO2 + H2O + 2 NADP+ + Eicosanoyl-ACP (n-C20:0) | cytosol | - | - | -
Fatty acid biosynthesis (n-C18:1) | 2 H+ + Malonyl-[acyl-carrier protein] + NADPH + Palmitoyl-ACP (n-C16:0ACP) → Acyl carrier protein + CO2 + H2O + NADP+ + Cis-octadec-11-enoyl-[acyl-carrier protein] (n-C18:1) | cytosol | - | - | -